Pathway: Efferocytosis - Streptomyces griseochromogenes
KEGG pathway sgs04148
Organism: Streptomyces griseochromogenes (Prokaryotes > Bacteria > Actinomycetota > Streptomyces)
The steps and any description are KEGG's general ones. This genome's genes are matched to them by orthology.
Class: Cellular Processes > Transport and catabolism

## Genes
- AVL59_13980: arginase [K01476; EC 3.5.3.1]
- AVL59_11450: ornithine decarboxylase [K01581; EC 4.1.1.17]
